# Coenzyme metabolism > iron-sulfur cluster assembly machinery > mitochondrial ISC system > transfer phase > chaperone (HSCA)

Organism: Cenchrus purpureus
Source: MapMan bin assignment (PLAZA 5.0)

Genes assigned to this bin (7):
GWHGAORA008015, GWHGAORA018627, GWHGAORA047737, GWHGAORA047746, GWHGAORA048111, GWHGAORA052001, GWHGAORA064535

Identifier: 7.11.2.2.5
Parent bin: Coenzyme metabolism > iron-sulfur cluster assembly machinery > mitochondrial ISC system > transfer phase
